# Butanoate metabolism - Actinomyces radicidentis
KEGG pathway ard00650
Organism: Actinomyces radicidentis (Prokaryotes > Bacteria > Actinomycetota > Actinomyces)
Derived from the reference map by orthology, which does not show that the pathway is active here.
Class: Metabolism > Carbohydrate metabolism

## Reactions
  Acetoacetyl-CoA + Acetyl-CoA => (S)-3-Hydroxy-3-methylglutaryl-CoA. (S)-3-Hydroxy-3-methylglutaryl-CoA + CoA <=> Acetyl-CoA + H2O + Acetoacetyl-CoA (R01978, EC 2.3.3.10). Catalysed by hydroxymethylglutaryl-CoA synthase: AXF14_08795.
  Succinate semialdehyde => Succinate. Succinate semialdehyde + NAD+ + H2O <=> Succinate + NADH + H+ (R00713, EC 1.2.1.16). Catalysed by succinate-semialdehyde dehydrogenase / glutarate-semialdehyde dehydrogenase: AXF14_00955, AXF14_10615.
  Succinate semialdehyde => Succinate. Succinate semialdehyde + NADP+ + H2O <=> Succinate + NADPH + H+ (R00714, EC 1.2.1.16, 1.2.1.79). Catalysed by succinate-semialdehyde dehydrogenase / glutarate-semialdehyde dehydrogenase: AXF14_00955, AXF14_10615.
  Succinate <=> Fumarate. Quinone + Succinate <=> Hydroquinone + Fumarate (R02164, EC 1.3.5.1). Catalysed by succinate dehydrogenase flavoprotein subunit: sdhA (AXF14_02230), sdhA (AXF14_07405); succinate dehydrogenase iron-sulfur subunit: AXF14_02235, AXF14_07410; succinate dehydrogenase cytochrome b subunit: AXF14_02225, AXF14_07400.
  (R)-Malate <=> Pyruvate. (R)-Malate + NAD+ <=> Pyruvate + CO2 + NADH + H+ (R00215, EC 1.1.1.83). Catalysed by tartrate dehydrogenase/decarboxylase / D-malate dehydrogenase: AXF14_08175.
  Pyruvate => Acetyl-CoA. Acetyl-CoA + Formate <=> CoA + Pyruvate (R00212, EC 2.3.1.54). Catalysed by formate C-acetyltransferase: AXF14_10035.
  Pyruvate => (S)-2-Acetolactate. (S)-2-Acetolactate + CO2 <=> 2 Pyruvate (R00226, EC 2.2.1.6). Catalysed by acetolactate synthase I/II/III large subunit: AXF14_00365; acetolactate synthase I/III small subunit: AXF14_00360.
  (S)-2-Acetolactate => (R)-Acetoin. (S)-2-Acetolactate <=> (R)-Acetoin + CO2 (R02948, EC 4.1.1.5). Catalysed by acetolactate decarboxylase: AXF14_05015.

## Compounds on the reference map, across all species
Pyruvate; Acetyl-CoA; L-Glutamate; 2-Oxoglutarate; Succinate; Succinyl-CoA; Fumarate; Methanol; Butanoyl-CoA; Acetoacetate; Acetone; Succinate semialdehyde; Butanoic acid; Acetoacetyl-CoA; 4-Aminobutanoate; (S)-3-Hydroxy-3-methylglutaryl-CoA; (R)-Malate; Diacetyl; (R)-Acetoin; Crotonoyl-CoA; 4-Hydroxybutanoic acid; (R)-3-Hydroxybutanoate; (S)-3-Hydroxybutanoyl-CoA; Maleic acid; Butanal; (S)-Acetoin; Propan-2-ol; Vinylacetyl-CoA; Glutaconyl-1-CoA; Butanoylphosphate; 2-Hydroxyglutarate; (R,R)-Butane-2,3-diol; (S,S)-Butane-2,3-diol; 2-Hydroxyglutaryl-CoA; (R)-3-Hydroxybutanoyl-CoA; (R)-3-((R)-3-Hydroxybutanoyloxy)butanoate; (S)-2-Acetolactate; 1-Butanol; Poly-beta-hydroxybutyrate; 3-Butynoate; 3-Butyn-1-al; 3-Butyn-1-ol; 4-Hydroxybutyryl-CoA; Methyl acetate; meso-2,3-Butanediol; Propane; Butane

## Related pathways
  Glycolysis / Gluconeogenesis; Citrate cycle (TCA cycle); Alanine, aspartate and glutamate metabolism; Arginine and proline metabolism; Pyruvate metabolism; Vitamin B6 metabolism
